Organism: Marinobacterium lacunae. Proteins placed by automatic annotation (unreviewed entries).

Sub-pathway: precorrin-2 from uroporphyrinogen III
Step 1 of 1: uroporphyrinogen-III C-methyltransferase (EC 2.1.1.107); sirohydrochlorin ferrochelatase (EC 4.99.1.4); precorrin-2 dehydrogenase (EC 1.3.1.76). Genes: cysG (ADIMK_0051, A0A081G4N4)
  uroporphyrinogen III + 2 S-adenosyl-L-methionine = precorrin-2 + 2 S-adenosyl-L-homocysteine + H(+) [RHEA:32459]
  siroheme + 2 H(+) = sirohydrochlorin + Fe(2+) [RHEA:24360]
  precorrin-2 + NAD(+) = sirohydrochlorin + NADH + 2 H(+) [RHEA:15613]

Not placed at a step:
Other members. Genes: ADIMK_0986 (A0A081G178)

Pathway: siroheme biosynthesis (porphyrin-containing compound metabolism) in Marinobacterium lacunae.
